16bestgem Ascophyllum nodosum MALE: C4 photosynthetic carbon assimilation cycle, NADP-ME type
Organism: Ascophyllum nodosum
5 reactions and 43 genes.

1. malate dehydrogenase (NADP+)
   (S)-malate + NADP+ ⇌ H+ + NADPH + oxaloacetate  (cytosol)
   Genes: A_nodosum_M_contig1587_6_2

2. (S)-Malate:NADP+ oxidoreductase(oxaloacetate-decarboxylating)
   (S)-malate + NADP+ → pyruvate + CO2 + NADPH  (cytosol)
   Genes: (A_nodosum_M_contig3221_18_2) or (A_nodosum_M_contig53_10_1) or (A_nodosum_M_contig1476_2_1) or (A_nodosum_M_contig186_39_1) or (A_nodosum_M_contig339_28_1)

3. ATP:pyruvate,orthophosphate phosphotransferase
   pyruvate + phosphate + ATP ⇌ H+ + phosphoenolpyruvate + AMP + diphosphate  (cytosol)
   Genes: (A_nodosum_M_contig8407_2_2 and A_nodosum_M_contig3052_5_1) or (A_nodosum_M_contig389_24_1 and A_nodosum_M_contig8407_2_2 and A_nodosum_M_contig3052_5_1) or (A_nodosum_M_contig389_24_1)

4. phosphoenolpyruvate carboxylase
   phosphoenolpyruvate + hydrogencarbonate → phosphate + oxaloacetate  (cytosol)
   Genes: (A_nodosum_M_contig341_14_2) or (A_nodosum_M_contig2944_1_2)

5. Carbonic acid hydro-lyase
   hydrogencarbonate + H+ ⇌ CO2 + H2O  (cytosol)
   Genes: (A_nodosum_M_contig1131_1_2 and A_nodosum_M_contig808_19_1 and A_nodosum_M_contig808_14_1 and A_nodosum_M_contig50_79_1) or (A_nodosum_M_contig3362_2_1 and A_nodosum_M_contig1393_1_1 and A_nodosum_M_contig1452_2_1 and A_nodosum_M_contig294_5_1 and A_nodosum_M_contig202_19_1 and A_nodosum_M_contig3170_2_1 and A_nodosum_M_contig2525_16_3 and A_nodosum_M_contig1393_4_1 and A_nodosum_M_contig509_11_1 and A_nodosum_M_contig202_4_1 and A_nodosum_M_contig1452_6_1 and A_nodosum_M_contig3096_8_1 and A_nodosum_M_contig5099_1_1 and A_nodosum_M_contig1393_2_1 and A_nodosum_M_contig202_18_1 and A_nodosum_M_contig89_78_3 and A_nodosum_M_contig3448_2_1 and A_nodosum_M_contig509_9_1 and A_nodosum_M_contig1452_8_3 and A_nodosum_M_contig509_6_1 and A_nodosum_M_contig1619_8_1 and A_nodosum_M_contig3096_9_1 and A_nodosum_M_contig8604_1_1 and A_nodosum_M_contig5519_1_1) or (A_nodosum_M_contig8907_1_1 and A_nodosum_M_contig626_5_1) or (A_nodosum_M_contig50_79_1) or (A_nodosum_M_contig1131_1_2 and A_nodosum_M_contig808_19_1 and A_nodosum_M_contig808_14_1) or (A_nodosum_M_contig89_78_3) or (A_nodosum_M_contig202_19_1 and A_nodosum_M_contig3170_2_1 and A_nodosum_M_contig2525_16_3 and A_nodosum_M_contig1393_4_1 and A_nodosum_M_contig5099_1_1 and A_nodosum_M_contig1452_8_3 and A_nodosum_M_contig202_4_1 and A_nodosum_M_contig1619_8_1 and A_nodosum_M_contig1452_6_1 and A_nodosum_M_contig3096_9_1 and A_nodosum_M_contig202_18_1 and A_nodosum_M_contig1452_2_1 and A_nodosum_M_contig8604_1_1 and A_nodosum_M_contig294_5_1 and A_nodosum_M_contig5519_1_1) or (A_nodosum_M_contig1393_1_1) or (A_nodosum_M_contig626_5_1) or (A_nodosum_M_contig202_19_1 and A_nodosum_M_contig202_18_1) or (A_nodosum_M_contig1452_6_1 and A_nodosum_M_contig294_5_1 and A_nodosum_M_contig8604_1_1) or (A_nodosum_M_contig8907_1_1) or (A_nodosum_M_contig1452_8_3 and A_nodosum_M_contig1452_2_1) or (A_nodosum_M_contig1619_8_1 and A_nodosum_M_contig5099_1_1) or (A_nodosum_M_contig3096_9_1 and A_nodosum_M_contig202_4_1 and A_nodosum_M_contig5519_1_1 and A_nodosum_M_contig1393_4_1) or (A_nodosum_M_contig808_19_1) or (A_nodosum_M_contig2525_16_3) or (A_nodosum_M_contig1131_1_2 and A_nodosum_M_contig808_14_1) or (A_nodosum_M_contig42_111_1) or (A_nodosum_M_contig202_19_1 and A_nodosum_M_contig3170_2_1 and A_nodosum_M_contig2525_16_3 and A_nodosum_M_contig5099_1_1 and A_nodosum_M_contig1393_4_1 and A_nodosum_M_contig1452_8_3 and A_nodosum_M_contig202_4_1 and A_nodosum_M_contig1619_8_1 and A_nodosum_M_contig1452_6_1 and A_nodosum_M_contig3096_9_1 and A_nodosum_M_contig1452_2_1 and A_nodosum_M_contig294_5_1 and A_nodosum_M_contig8604_1_1 and A_nodosum_M_contig202_18_1 and A_nodosum_M_contig89_78_3 and A_nodosum_M_contig5519_1_1) or (A_nodosum_M_contig25_124_5)